A KEGG organism pathway
Organism: Candidatus Chlorohelix allophototropha (Prokaryotes > Bacteria > Chloroflexota > Chlorohelix)
Derived from the reference map by orthology, which does not show that the pathway is active here.

## Reaction sequence 1 (genes listed for only part of it)
1) Pyruvate => (R)-2-Methylmalate. Reaction R07399. No gene is listed for this step.
2) (R)-2-Methylmalate <=> 2-Methylmaleate. (R)-2-Methylmalate <=> 2-Methylmaleate + H2O (R03896, EC 4.2.1.35). Catalysed by 3-isopropylmalate/(R)-2-methylmalate dehydratase large subunit: leuC (OZ401_000493); 3-isopropylmalate/(R)-2-methylmalate dehydratase small subunit: leuD (OZ401_000494).
3) 2-Methylmaleate <=> D-erythro-3-Methylmalate. 2-Methylmaleate + H2O <=> D-erythro-3-Methylmalate (R03898, EC 4.2.1.35). Catalysed by 3-isopropylmalate/(R)-2-methylmalate dehydratase large subunit: leuC; 3-isopropylmalate/(R)-2-methylmalate dehydratase small subunit: leuD.
4) D-erythro-3-Methylmalate <=> 2-Oxobutanoate. 2-Oxobutanoate + CO2 + NADH + H+ <=> D-erythro-3-Methylmalate + NAD+ (R00994, EC 1.1.1.85). Catalysed by 3-isopropylmalate dehydrogenase: leuB (OZ401_000736).

## Further reactions
  Pyruvate => Parapyruvate. Parapyruvate <=> 2 Pyruvate (R00008, EC 4.1.3.17). Catalysed by 4-hydroxy-4-methyl-2-oxoglutarate aldolase: OZ401_002579.
  Pyruvate => (S)-2-Acetolactate. (S)-2-Acetolactate + CO2 <=> 2 Pyruvate (R00226, EC 2.2.1.6). Catalysed by acetolactate synthase I/II/III large subunit: ilvB (OZ401_000741), OZ401_001827; acetolactate synthase I/III small subunit: ilvN (OZ401_000740).
  Itaconate <=> Itaconyl-CoA. ATP + Itaconate + CoA <=> ADP + Orthophosphate + Itaconyl-CoA (R02404, EC 6.2.1.5). Catalysed by succinyl-CoA synthetase alpha subunit: sucD (OZ401_002849); succinyl-CoA synthetase beta subunit: sucC (OZ401_002848).
  Itaconyl-CoA <=> Itaconate. Succinyl-CoA + Itaconate <=> Succinate + Itaconyl-CoA (R02407, EC 2.8.3.-). Catalysed by itaconate CoA-transferase: OZ401_003419.
  (3S)-Citramalyl-CoA <=> Itaconyl-CoA. (3S)-Citramalyl-CoA <=> Itaconyl-CoA + H2O (R02491, EC 4.2.1.56). Catalysed by itaconyl-CoA hydratase: OZ401_004534.
  (S)-2-Methylmalate <=> (3S)-Citramalyl-CoA. Succinyl-CoA + (S)-2-Methylmalate <=> Succinate + (3S)-Citramalyl-CoA (R03154, EC 2.8.3.22). Catalysed by itaconate CoA-transferase: OZ401_003419.

This pathway is C5-Branched dibasic acid metabolism - Candidatus Chlorohelix allophototropha.
KEGG pathway call00660
Class: Metabolism > Carbohydrate metabolism
